Folate biosynthesis in Nonlabens dokdonensis DSW-6

Genome GCF_000332115.1 (Bacteroidota); 7 of 9 orthologous groups present.

- FolE, GTP cyclohydrolase I (COG0302; EC 3.5.4.16): DDD_RS10030 (WP_015362727.1, 223 aa), DDD_RS14470 (WP_015363680.1, 199 aa)
- NIF3, GTP cyclohydrolase II (COG0327; EC 3.5.4.16): DDD_RS02780 (WP_041567302.1, 363 aa)
- FolB, Dihydroneopterin aldolase (COG1539; EC 4.1.2.25): DDD_RS06670 (WP_015362036.1, 119 aa)
- FolK, 7,8-dihydro-6-hydroxymethylpterin-pyrophosphokinase (COG0801; EC 2.7.6.3): DDD_RS05450 (WP_041566958.1, 376 aa)
- FolP, Dihydropteroate synthase (COG0294; EC 2.5.1.15): DDD_RS02155 (WP_015361083.1, 276 aa)
- FolC, Folylpolyglutamate synthase/Dihydrofolate synthase (COG0285; EC 6.3.2.12;EC 6.3.2.17): DDD_RS09175 (WP_015362556.1, 390 aa)
- FolA, Dihydrofolate reductase (COG0262; EC 1.5.1.3): DDD_RS08190 (WP_015362347.1, 300 aa)
Not found in this genome: FolE2 (COG1469), PhoA (COG1785)
